A KEGG organism pathway
Organism: Pseudocitrobacter corydidari (Prokaryotes > Bacteria > Enterobacteria > Pseudocitrobacter)
Projected from a reference pathway through KEGG orthologs, so not all of it need apply to this organism.

Reaction sequence 1:
1. Phenylacetic acid => Phenylacetyl-CoA. ATP + Phenylacetic acid + CoA <=> AMP + Diphosphate + Phenylacetyl-CoA (R02539, EC 6.2.1.30). Catalysed by phenylacetate-CoA ligase: paaK (G163CM_13710).
2. Phenylacetyl-CoA => 2-(1,2-Epoxy-1,2-dihydrophenyl)acetyl-CoA. Phenylacetyl-CoA + Oxygen + NADPH + H+ <=> 2-(1,2-Epoxy-1,2-dihydrophenyl)acetyl-CoA + H2O + NADP+ (R09838, EC 1.14.13.149). Catalysed by ring-1,2-phenylacetyl-CoA epoxidase subunit PaaA: paaA (G163CM_13810); ring-1,2-phenylacetyl-CoA epoxidase subunit PaaB: paaB (G163CM_13800); ring-1,2-phenylacetyl-CoA epoxidase subunit PaaC: paaC (G163CM_13790); ring-1,2-phenylacetyl-CoA epoxidase subunit PaaD: paaD (G163CM_13780); ring-1,2-phenylacetyl-CoA epoxidase subunit PaaE: paaE (G163CM_13770).
3. 2-(1,2-Epoxy-1,2-dihydrophenyl)acetyl-CoA <=> 2-Oxepin-2(3H)-ylideneacetyl-CoA (R09837, EC 5.3.3.18). Catalysed by 2-(1,2-epoxy-1,2-dihydrophenyl)acetyl-CoA isomerase: paaG (G163CM_13750).
4. 2-Oxepin-2(3H)-ylideneacetyl-CoA => 3-Oxo-5,6-dehydrosuberyl-CoA semialdehyde. 2-Oxepin-2(3H)-ylideneacetyl-CoA + H2O <=> 3-Oxo-5,6-dehydrosuberyl-CoA semialdehyde (R09836, EC 3.3.2.12). Catalysed by oxepin-CoA hydrolase / 3-oxo-5,6-dehydrosuberyl-CoA semialdehyde dehydrogenase: paaZ (G163CM_13820).
5. 3-Oxo-5,6-dehydrosuberyl-CoA semialdehyde => 3-Oxo-5,6-dehydrosuberyl-CoA. 3-Oxo-5,6-dehydrosuberyl-CoA semialdehyde + NADP+ + H2O <=> 3-Oxo-5,6-dehydrosuberyl-CoA + NADPH + H+ (R09820, EC 1.2.1.91). Catalysed by oxepin-CoA hydrolase / 3-oxo-5,6-dehydrosuberyl-CoA semialdehyde dehydrogenase: paaZ.
6. 3-Oxo-5,6-dehydrosuberyl-CoA => 5-Carboxy-2-pentenoyl-CoA. 3-Oxo-5,6-dehydrosuberyl-CoA + CoA <=> 5-Carboxy-2-pentenoyl-CoA + Acetyl-CoA (R09839, EC 2.3.1.223). Catalysed by 3-oxo-5,6-didehydrosuberyl-CoA/3-oxoadipyl-CoA thiolase: paaJ (G163CM_13720); 2-(1,2-epoxy-1,2-dihydrophenyl)acetyl-CoA isomerase: paaG.
7. 5-Carboxy-2-pentenoyl-CoA => (3S)-3-Hydroxyadipyl-CoA. 5-Carboxy-2-pentenoyl-CoA + H2O <=> (3S)-3-Hydroxyadipyl-CoA (R06942, EC 4.2.1.17). Catalysed by enoyl-CoA hydratase: paaF (G163CM_13760).
8. (3S)-3-Hydroxyadipyl-CoA => 3-Oxoadipyl-CoA. (3S)-3-Hydroxyadipyl-CoA + NAD+ <=> 3-Oxoadipyl-CoA + NADH + H+ (R06941, EC 1.1.1.157). Catalysed by 3-hydroxybutyryl-CoA dehydrogenase: paaH (G163CM_13740).
9. 3-Oxoadipyl-CoA => Succinyl-CoA. Succinyl-CoA + Acetyl-CoA <=> CoA + 3-Oxoadipyl-CoA (R00829, EC 2.3.1.174). Catalysed by 3-oxo-5,6-didehydrosuberyl-CoA/3-oxoadipyl-CoA thiolase: paaJ.

Reaction sequence 2 (genes listed for only part of it):
1. trans-Cinnamate => cis-3-(3-Carboxyethenyl)-3,5-cyclohexadiene-1,2-diol. trans-Cinnamate + Oxygen + NADH + H+ <=> cis-3-(3-Carboxyethenyl)-3,5-cyclohexadiene-1,2-diol + NAD+ (R06783, EC 1.14.12.19). Catalysed by 3-phenylpropionate/trans-cinnamate dioxygenase ferredoxin reductase component: hcaD (G163CM_01170), cmtAa (G163CM_43880); 3-phenylpropionate/trans-cinnamate dioxygenase subunit alpha: hcaE (G163CM_01210); 3-phenylpropionate/trans-cinnamate dioxygenase subunit beta: hcaF (G163CM_01200); 3-phenylpropionate/trans-cinnamate dioxygenase ferredoxin component: hcaC (G163CM_01190).
2. cis-3-(3-Carboxyethenyl)-3,5-cyclohexadiene-1,2-diol => trans-2,3-Dihydroxycinnamate. cis-3-(3-Carboxyethenyl)-3,5-cyclohexadiene-1,2-diol + NAD+ <=> trans-2,3-Dihydroxycinnamate + NADH + H+ (R06785, EC 1.3.1.87). Catalysed by 2,3-dihydroxy-2,3-dihydrophenylpropionate dehydrogenase: hcaB (G163CM_01180).
3. From the substrate of step 1: trans-Cinnamate => trans-3-Hydroxycinnamate. Reaction R06781. No gene is listed for this step.
4. trans-3-Hydroxycinnamate => trans-2,3-Dihydroxycinnamate. trans-3-Hydroxycinnamate + Oxygen + NADH + H+ <=> trans-2,3-Dihydroxycinnamate + H2O + NAD+ (R06787, EC 1.14.13.127). Catalysed by 3-(3-hydroxy-phenyl)propionate hydroxylase: mhpA (G163CM_10040).
5. trans-2,3-Dihydroxycinnamate => 2-Hydroxy-6-ketononatrienedioate. trans-2,3-Dihydroxycinnamate + Oxygen <=> 2-Hydroxy-6-ketononatrienedioate (R06788, EC 1.13.11.16). Catalysed by 2,3-dihydroxyphenylpropionate 1,2-dioxygenase: mhpB (G163CM_10050).
6. 2-Hydroxy-6-ketononatrienedioate => 2-Hydroxy-2,4-pentadienoate. 2-Hydroxy-6-ketononatrienedioate + H2O <=> 2-Hydroxy-2,4-pentadienoate + Fumarate (R06789, EC 3.7.1.14). Catalysed by 2-hydroxy-6-oxonona-2,4-dienedioate hydrolase: mhpC (G163CM_10060).
7. 2-Hydroxy-2,4-pentadienoate => 4-Hydroxy-2-oxopentanoate. 2-Hydroxy-2,4-pentadienoate + H2O <=> 4-Hydroxy-2-oxopentanoate (R02601, EC 4.2.1.80). Catalysed by 2-keto-4-pentenoate hydratase: mhpD (G163CM_10070).
8. 4-Hydroxy-2-oxopentanoate => Acetaldehyde. Acetaldehyde + Pyruvate <=> 4-Hydroxy-2-oxopentanoate (R00750, EC 4.1.3.39). Catalysed by 4-hydroxy 2-oxovalerate aldolase: mhpE_1 (G163CM_06430), mhpE_2 (G163CM_10090).
9. Acetaldehyde <=> Acetyl-CoA. Acetaldehyde + CoA + NAD+ <=> Acetyl-CoA + NADH + H+ (R00228, EC 1.2.1.10). Catalysed by acetaldehyde dehydrogenase: mhpF (G163CM_10080).

Further reactions:
3-(2,3-Dihydroxyphenyl)propanoate => 2-Hydroxy-6-oxonona-2,4-diene-1,9-dioate. 3-(2,3-Dihydroxyphenyl)propanoate + Oxygen <=> 2-Hydroxy-6-oxonona-2,4-diene-1,9-dioate (R04376, EC 1.13.11.16). Catalysed by 2,3-dihydroxyphenylpropionate 1,2-dioxygenase: mhpB.
2-Hydroxy-6-oxonona-2,4-diene-1,9-dioate => Succinate + 2-Hydroxy-2,4-pentadienoate. 2-Hydroxy-2,4-pentadienoate + Succinate <=> 2-Hydroxy-6-oxonona-2,4-diene-1,9-dioate + H2O (R02603, EC 3.7.1.14). Catalysed by 2-hydroxy-6-oxonona-2,4-dienedioate hydrolase: mhpC.
3-(3-Hydroxyphenyl)propanoic acid => 3-(2,3-Dihydroxyphenyl)propanoate. 3-(3-Hydroxyphenyl)propanoic acid + Oxygen + NADH + H+ <=> 3-(2,3-Dihydroxyphenyl)propanoate + H2O + NAD+ (R06786, EC 1.14.13.127). Catalysed by 3-(3-hydroxy-phenyl)propionate hydroxylase: mhpA.
Phenylpropanoate => cis-3-(Carboxy-ethyl)-3,5-cyclo-hexadiene-1,2-diol. Phenylpropanoate + Oxygen + NADH + H+ <=> cis-3-(Carboxy-ethyl)-3,5-cyclo-hexadiene-1,2-diol + NAD+ (R06782, EC 1.14.12.19). Catalysed by 3-phenylpropionate/trans-cinnamate dioxygenase ferredoxin reductase component: hcaD, cmtAa; 3-phenylpropionate/trans-cinnamate dioxygenase subunit alpha: hcaE; 3-phenylpropionate/trans-cinnamate dioxygenase subunit beta: hcaF; 3-phenylpropionate/trans-cinnamate dioxygenase ferredoxin component: hcaC.
cis-3-(Carboxy-ethyl)-3,5-cyclo-hexadiene-1,2-diol => 3-(2,3-Dihydroxyphenyl)propanoate. cis-3-(Carboxy-ethyl)-3,5-cyclo-hexadiene-1,2-diol + NAD+ <=> 3-(2,3-Dihydroxyphenyl)propanoate + NADH + H+ (R06784, EC 1.3.1.87). Catalysed by 2,3-dihydroxy-2,3-dihydrophenylpropionate dehydrogenase: hcaB.
Phenylacetyl-CoA => Phenylacetic acid. Phenylacetyl-CoA + H2O <=> Phenylacetic acid + CoA (R09840, EC 3.1.2.-). Catalysed by acyl-CoA thioesterase: paaI (G163CM_13730).
Phenylpyruvate <=> L-Phenylalanine. L-Phenylalanine + 2-Oxoglutarate <=> Phenylpyruvate + L-Glutamate (R00694, EC 2.6.1.1, 2.6.1.57, 2.6.1.9). Catalysed by aspartate aminotransferase: aspC (G163CM_18650); histidinol-phosphate aminotransferase: hisC (G163CM_05930); aromatic-amino-acid transaminase: tyrB (G163CM_32560).
D-Phenylalanine => Phenylpyruvate. D-Phenylalanine + H2O + Quinone <=> Phenylpyruvate + Ammonia + Hydroquinone (R01374, EC 1.4.5.1). Catalysed by D-amino-acid dehydrogenase: dadA (G163CM_08770).
Phenylacetaldehyde <=> Phenylacetic acid. Phenylacetaldehyde + NAD+ + H2O <=> Phenylacetic acid + NADH + H+ (R02536, EC 1.2.1.39). Catalysed by phenylacetaldehyde dehydrogenase: feaB (G163CM_13890).
2-Phenylacetamide => Phenylacetic acid. 2-Phenylacetamide + H2O <=> Phenylacetic acid + Ammonia (R02540, EC 3.5.1.4). Catalysed by amidase: amiD_1 (G163CM_02860).
L-Phenylalanine => N-Acetyl-L-phenylalanine. Acetyl-CoA + L-Phenylalanine <=> CoA + N-Acetyl-L-phenylalanine (R00693, EC 2.3.1.53). Catalysed by L-phenylalanine/L-methionine N-acetyltransferase: aaaT (G163CM_38820).
L-Phenylalanine => 2-Phenylacetamide. L-Phenylalanine + Oxygen <=> 2-Phenylacetamide + CO2 (R00698, EC 1.11.1.21). Catalysed by catalase-peroxidase: katG (G163CM_34770).
Phenethylamine <=> Phenylacetaldehyde. Phenethylamine + Oxygen + H2O <=> Phenylacetaldehyde + Ammonia + Hydrogen peroxide (R02613, EC 1.4.3.21). Catalysed by primary-amine oxidase: tynA (G163CM_13850).

The pathway described above: Phenylalanine metabolism - Pseudocitrobacter corydidari
KEGG pathway psgc00360
Class: Metabolism > Amino acid metabolism

Modules complete in this genome:
Trans-cinnamate degradation, trans-cinnamate => acetyl-CoA (M00545)
Phenylacetate degradation, phenylaxetate => acetyl-CoA/succinyl-CoA (M00878)
